One subsystem of KBase model GCF_000828715.1, a genome-scale metabolic model of Winogradskyella sp. PG-2: 50 reactions and 21 genes.
The model file names no subsystems; reactions are grouped by the subsystem or pathway that their identifiers have in BiGG, VMH, KEGG or MetaCyc, so a group may be only a fragment of its pathway.

- H+ [extracellular space] + Adenosine [extracellular space] <=> H+ [cytosol] + Adenosine [cytosol]. ADNt2r, encoded by WPG_RS03765.
- H2O [cytosol] + ATP [cytosol] + L-alanylglycine [extracellular space] => ADP [cytosol] + Phosphate [cytosol] + H+ [cytosol] + L-alanylglycine [cytosol]. oligopeptide-transporting ATPase (EC 3.6.3.23, 3.A.1.5.-), encoded by WPG_RS12620.
- H+ [extracellular space] + Deoxyuridine [extracellular space] <=> H+ [cytosol] + Deoxyuridine [cytosol]. deoxyuridine transport in via proton symport, encoded by WPG_RS03765.
- H2O [cytosol] + ATP [cytosol] + ala-L-Thr-L [extracellular space] => ADP [cytosol] + Phosphate [cytosol] + H+ [cytosol] + ala-L-Thr-L [cytosol]. Dipeptide transport via ABC system (ala-thr) (EC 3.A.1.5.-), encoded by WPG_RS12620.
- PPi [cytosol] + H+ [cytosol] => PPi [extracellular space] + H+ [extracellular space]. phosphate ABC transporter permease protein, encoded by WPG_RS04945.
- H2O [cytosol] + ATP [cytosol] + ala-L-glu-L [extracellular space] => ADP [cytosol] + Phosphate [cytosol] + H+ [cytosol] + ala-L-glu-L [cytosol]. Dipeptide transport via ABC system (ala-glu) (EC 3.A.1.5.-), encoded by WPG_RS12620.
- H+ [extracellular space] + Inosine [extracellular space] <=> H+ [cytosol] + Inosine [cytosol]. INSt2r, encoded by WPG_RS03765.
- H+ [extracellular space] + Cytidine [extracellular space] <=> H+ [cytosol] + Cytidine [cytosol]. Transport of cytidine, extracellular, encoded by WPG_RS03765.
- H+ [extracellular space] + Thymidine [extracellular space] <=> H+ [cytosol] + Thymidine [cytosol]. Transport of thymidine, extracellular, encoded by WPG_RS03765.
- H+ [extracellular space] + L-Leucine [extracellular space] <=> H+ [cytosol] + L-Leucine [cytosol]. Branched chain amino acid:H+ symporter (Leucine), encoded by WPG_RS05680.
- H2O [cytosol] + ATP [cytosol] + Cys-Gly [extracellular space] => ADP [cytosol] + Phosphate [cytosol] + H+ [cytosol] + Cys-Gly [cytosol]. oligopeptide-transporting ATPase (EC 3.6.3.23, 3.A.1.5.-), encoded by WPG_RS12620.
- NH3 [extracellular space] <=> NH3 [cytosol]. Ammonia transport via diffusion, encoded by WPG_RS09055.
- H2O [cytosol] + ATP [cytosol] + Gly-Met [extracellular space] => ADP [cytosol] + Phosphate [cytosol] + H+ [cytosol] + Gly-Met [cytosol]. oligopeptide-transporting ATPase (EC 3.6.3.23, 3.A.1.5.-), encoded by WPG_RS12620.
- 0.5 O2 [cytosol] + 2.5 H+ [cytosol] + Ubiquinol-8 [cytosol] => H2O [cytosol] + 2.5 H+ [extracellular space] + Ubiquinone-8 [cytosol]. cytochrome oxidase bo3 (ubiquinol-8: 2.5 protons), encoded by WPG_RS05640.
- H+ [extracellular space] + Deoxyadenosine [extracellular space] <=> H+ [cytosol] + Deoxyadenosine [cytosol]. Transport of deoxyadenosine, extracellular, encoded by WPG_RS03765.
- H2O [cytosol] + ATP [cytosol] + ala-L-asp-L [extracellular space] => ADP [cytosol] + Phosphate [cytosol] + H+ [cytosol] + ala-L-asp-L [cytosol]. oligopeptide-transporting ATPase (EC 3.6.3.23, 3.A.1.5.-), encoded by WPG_RS12620.
- H+ [extracellular space] + Deoxycytidine [extracellular space] <=> H+ [cytosol] + Deoxycytidine [cytosol]. Transport of deoxycytidine, extracellular, encoded by WPG_RS03765.
- H+ [extracellular space] + L-Isoleucine [extracellular space] <=> H+ [cytosol] + L-Isoleucine [cytosol]. Branched chain amino acid:H+ symporter (Isoleucine), encoded by WPG_RS05680.
- H2O [cytosol] + ATP [cytosol] + Gly-Phe [extracellular space] => ADP [cytosol] + Phosphate [cytosol] + H+ [cytosol] + Gly-Phe [cytosol]. Gly-Phe ABC transporters (EC 3.A.1.5.-), encoded by WPG_RS12620.
- H2O [cytosol] + ATP [cytosol] + Gly-Cys [extracellular space] => ADP [cytosol] + Phosphate [cytosol] + H+ [cytosol] + Gly-Cys [cytosol]. Gly-Cys ABC transporters (EC 3.A.1.5.-), encoded by WPG_RS12620.
- H+ [extracellular space] + Deoxyguanosine [extracellular space] <=> H+ [cytosol] + Deoxyguanosine [cytosol]. deoxyguanosine transport in via proton symport, encoded by WPG_RS03765.
- H2O [cytosol] + ATP [cytosol] + Gly-Gln [extracellular space] => ADP [cytosol] + Phosphate [cytosol] + H+ [cytosol] + Gly-Gln [cytosol]. oligopeptide-transporting ATPase (EC 3.6.3.23, 3.A.1.5.-), encoded by WPG_RS12620.
- H+ [extracellular space] + Deoxyinosine [extracellular space] <=> H+ [cytosol] + Deoxyinosine [cytosol]. deoxyinosine transport in via proton symport, encoded by WPG_RS03765.
- H2O [cytosol] + ATP [cytosol] + Vitamin B12r [extracellular space] => ADP [cytosol] + Phosphate [cytosol] + H+ [cytosol] + Vitamin B12r [cytosol]. ATP phosphohydrolase (vitamin B12-importing) (EC 3.6.3.33), encoded by WPG_RS12690 and WPG_RS12680 and WPG_RS12685.
- Glycine [extracellular space] + Na+ [extracellular space] <=> Glycine [cytosol] + Na+ [cytosol]. glycine reversible transport via sodium symport, encoded by WPG_RS11840.
- H2O [cytosol] + ATP [cytosol] + Mg [extracellular space] => ADP [cytosol] + Phosphate [cytosol] + H+ [cytosol] + Mg [cytosol]. Mg2+-importing ATPase (EC 3.6.3.2, 7.2.2.m), no gene assigned.
- Phosphate [extracellular space] + H+ [extracellular space] <=> Phosphate [cytosol] + H+ [cytosol]. Inorganic phosphate transporter (EC 2.A.20.-.-), encoded by WPG_RS04945.
- Zn2+ [cytosol] + H+ [extracellular space] + K+ [extracellular space] <=> Zn2+ [extracellular space] + H+ [cytosol] + K+ [cytosol]. ZN2t4, encoded by WPG_RS10610.
- H2O [cytosol] + ATP [cytosol] + Gly-Tyr [extracellular space] => ADP [cytosol] + Phosphate [cytosol] + H+ [cytosol] + Gly-Tyr [cytosol]. Gly-Try ABC transporters (EC 3.A.1.5.-), encoded by WPG_RS12620.
- H+ [cytosol] + Na+ [extracellular space] <=> H+ [extracellular space] + Na+ [cytosol]. Proton sodium antiport, encoded by WPG_RS06255 or WPG_RS16720.
- H2O [cytosol] + ATP [cytosol] + Ala-Leu [extracellular space] => ADP [cytosol] + Phosphate [cytosol] + H+ [cytosol] + Ala-Leu [cytosol]. oligopeptide-transporting ATPase (EC 3.6.3.23, 3.A.1.5.-), encoded by WPG_RS12620.
- H+ [extracellular space] + K+ [extracellular space] + Cd2+ [cytosol] <=> H+ [cytosol] + K+ [cytosol] + Cd2+ [extracellular space]. cadminum transport out via antiport, encoded by WPG_RS10610.
- H2O [cytosol] + ATP [cytosol] + gly-asp-L [extracellular space] => ADP [cytosol] + Phosphate [cytosol] + H+ [cytosol] + gly-asp-L [cytosol]. oligopeptide-transporting ATPase (EC 3.6.3.23), encoded by WPG_RS12620.
- H2O [cytosol] + ATP [cytosol] + gly-pro-L [extracellular space] => ADP [cytosol] + Phosphate [cytosol] + H+ [cytosol] + gly-pro-L [cytosol]. Dipeptide transport via ABC system (gly-pro-L) (EC 3.A.1.5.-), encoded by WPG_RS12620.
- Sulfate [extracellular space] + H+ [extracellular space] <=> Sulfate [cytosol] + H+ [cytosol]. sulfate transport in via proton symport (EC 2.A.53.-.-), encoded by WPG_RS03290 and WPG_RS05385.
- 0.5 O2 [cytosol] + 6 H+ [cytosol] + 2 Cytochrome c2+ [cytosol] <=> H2O [cytosol] + 4 H+ [extracellular space] + 2 Cytochrome c3+ [cytosol]. cytochrome-c oxidase (H+/e- = 2) (EC 1.9.3.1), encoded by WPG_RS04410 and WPG_RS04415.
- H2O [cytosol] + ATP [cytosol] + Gly-Leu [extracellular space] => ADP [cytosol] + Phosphate [cytosol] + H+ [cytosol] + Gly-Leu [cytosol]. Gly-Leu ABC transporters (EC 3.A.1.5.-), encoded by WPG_RS12620.
- H2O [cytosol] + ATP [cytosol] + Mn2+ [extracellular space] => ADP [cytosol] + Phosphate [cytosol] + Mn2+ [cytosol] + H+ [cytosol]. ABC-type manganese permease complex (EC 3.6.3.35, 3.A.1.15.-, 7.2.2.c), encoded by WPG_RS07065 and WPG_RS07050 and WPG_RS07070 and WPG_RS07055.
- O2 [extracellular space] <=> O2 [cytosol]. O2 transport via diffusion, no gene assigned.
- H2O [cytosol] + ATP [cytosol] + Vitamin B12 [extracellular space] => ADP [cytosol] + Phosphate [cytosol] + H+ [cytosol] + Vitamin B12 [cytosol]. Vitamin ABC transport, encoded by WPG_RS12690 and WPG_RS12680 and WPG_RS12685.
- H2O [cytosol] + ATP [cytosol] + gly-glu-L [extracellular space] => ADP [cytosol] + Phosphate [cytosol] + H+ [cytosol] + gly-glu-L [cytosol]. Dipeptide transport via ABC system (gly-glu), encoded by WPG_RS12620.
- H+ [extracellular space] + L-Valine [extracellular space] <=> H+ [cytosol] + L-Valine [cytosol]. L-valine transport in via proton symport, encoded by WPG_RS05680.
- H2O [cytosol] + ATP [cytosol] + Ala-Gln [extracellular space] => ADP [cytosol] + Phosphate [cytosol] + H+ [cytosol] + Ala-Gln [cytosol]. oligopeptide-transporting ATPase (EC 3.6.3.23, 3.A.1.5.-), encoded by WPG_RS12620.
- H2O [cytosol] + ATP [cytosol] + met-L-ala-L [extracellular space] => ADP [cytosol] + Phosphate [cytosol] + H+ [cytosol] + met-L-ala-L [cytosol]. Dipeptide transport via ABC system (met-ala) (EC 3.A.1.5.-), encoded by WPG_RS12620.
- H2O [cytosol] + ATP [cytosol] + gly-asn-L [extracellular space] => ADP [cytosol] + Phosphate [cytosol] + H+ [cytosol] + gly-asn-L [cytosol]. Dipeptide transport via ABC system (gly-asn) (EC 3.A.1.5.-), encoded by WPG_RS12620.
- H2O [cytosol] + ATP [cytosol] + Ala-His [extracellular space] => ADP [cytosol] + Phosphate [cytosol] + H+ [cytosol] + Ala-His [cytosol]. oligopeptide-transporting ATPase (EC 3.6.3.23, 3.A.1.5.-), encoded by WPG_RS12620.
- CO2 [extracellular space] <=> CO2 [cytosol]. CO2 transporter via diffusion, no gene assigned.
- Cl- [extracellular space] => Cl- [cytosol]. chlorideion transport out via diffusion, no gene assigned.
- H2O [cytosol] + ATP [cytosol] + Cu2+ [extracellular space] => ADP [cytosol] + Phosphate [cytosol] + Cu2+ [cytosol] + H+ [cytosol]. Copper transport via ABC system, no gene assigned.
- Co2+ [extracellular space] => Co2+ [cytosol]. cobalt transport in/out via permease (no H+), no gene assigned.

Genes: WPG_RS03765, WPG_RS12620, WPG_RS04945, WPG_RS05680, WPG_RS09055, WPG_RS05640, WPG_RS12690, WPG_RS12680, WPG_RS12685, WPG_RS11840, WPG_RS10610, WPG_RS06255, WPG_RS16720, WPG_RS03290, WPG_RS05385, WPG_RS04410, WPG_RS04415, WPG_RS07065, WPG_RS07050, WPG_RS07070, WPG_RS07055

Subsystem: Transport